Organism: Arabidopsis thaliana
Source: MapMan bin assignment (MapMan store resource 532)

Genes assigned to this bin (2):
- LETM1 (LETM1-like protein)
- LETM2 (LETM1-like protein)

MapMan bin: Protein biosynthesis > organelle machinery > mitochondrial ribosome biogenesis > mitochondrial ribosome docking > ribosome docking factor (MDM38)
Identifier: 17.6.1.1.1
Parent bin: Protein biosynthesis > organelle machinery > mitochondrial ribosome biogenesis > mitochondrial ribosome docking
